Peptidoglycan recycling in Sulfurimonas marina

Class: Cell wall biogenesis. Proteins placed by automatic annotation (unreviewed entries).

Member: anhydro-N-acetylmuramic acid kinase (EC 2.7.1.170). Genes: anmK (FJR03_10775, A0A7M1B0L7)
  1,6-anhydro-N-acetyl-beta-muramate + ATP + H2O = N-acetyl-D-muramate 6-phosphate + ADP + H(+) [RHEA:24952]
